EMBL GEMs Formosa haliotis LMG 28520: Glutamate metabolism
Organism: Formosa haliotis LMG 28520
6 reactions and 9 genes.
The model file names no subsystems; reactions are grouped by the subsystem or pathway that their identifiers have in BiGG, VMH, KEGG or MetaCyc, so a group may be only a fragment of its pathway.

reaction | equation | compartment | EC | gene rule | PMID
Glutaminase | L-Glutamine + H2O => L-Glutamate + Ammonium | periplasm | 6.3.5.5 | WP_066223482.1 | -
Glutamine synthetase | ATP + L-Glutamate + Ammonium => ADP + L-Glutamine + H+ + Phosphate | cytosol | 6.3.1.2 | WP_066220845.1 or WP_066220848.1 | -
Glutamate synthase (NADPH) | 2-Oxoglutarate + L-Glutamine + H+ + NADPH => 2 L-Glutamate + NADP+ | cytosol | 1.4.1.13 | WP_066223895.1 and WP_066223897.1 | -
Glutamate Decarboxylase | L-Glutamate + H+ => 4-Aminobutanoate + CO2 | cytosol | 4.1.1.15 | WP_066221698.1 | -
Glutamate dehydrogenase  NAD | L-Glutamate + H2O + NAD+ => 2-Oxoglutarate + H+ + NADH + Ammonium | cytosol | 1.4.1.4 | WP_066218310.1 or WP_066222439.1 | -
Glutamate dehydrogenase (NADP) | L-Glutamate + H2O + NADP+ <=> 2-Oxoglutarate + H+ + NADPH + Ammonium | cytosol | 1.4.1.4 | WP_066222439.1 or WP_066224331.1 | -